Lycopene biosynthesis in Edaphochlamys debaryana

Class: Carotenoid biosynthesis. Proteins placed by automatic annotation (unreviewed entries).

Member: 15-cis-phytoene desaturase (EC 1.3.5.5). Genes: HYH03_001566 (A0A835YFI5)
  2 a plastoquinone + 15-cis-phytoene = 9,9',15-tri-cis-zeta-carotene + 2 a plastoquinol [RHEA:30287]
Member: 9,9'-di-cis-zeta-carotene desaturase (EC 1.3.5.6). Genes: HYH03_011354 (A0A835XUX4)
  9,9'-di-cis-zeta-carotene + 2 a quinone = 7,7',9,9'-tetra-cis-lycopene + 2 a quinol [RHEA:30955]
Member: prolycopene isomerase (EC 5.2.1.13). Genes: HYH03_015984 (A0A835XKX7)
  7,7',9,9'-tetra-cis-lycopene = all-trans-lycopene [RHEA:30971]
